# Methane metabolism - Campylobacter molothri
KEGG pathway cmol00680
Organism: Campylobacter molothri (Prokaryotes > Bacteria > Campylobacterota > Campylobacter)
Derived from the reference map by orthology, which does not show that the pathway is active here.
Only part of this genome's gene assignments is listed here.
Class: Metabolism > Energy metabolism

[Serine biosynthesis, glycerate-3P => serine (module M00020, partly present)]
1) 3-Phospho-D-glycerate => 3-Phosphonooxypyruvate. Reaction R01513.
2) 3-Phosphonooxypyruvate => O-Phospho-L-serine. O-Phospho-L-serine + 2-Oxoglutarate <=> 3-Phosphonooxypyruvate + L-Glutamate (R04173, EC 2.6.1.52). Catalysed by phosphoserine aminotransferase: serC (CMOL_0104).
3) O-Phospho-L-serine => L-Serine. O-Phospho-L-serine + H2O <=> L-Serine + Orthophosphate (R00582, EC 3.1.3.3). Catalysed by phosphoserine phosphatase: serB (CMOL_0059).

[Formaldehyde assimilation, xylulose monophosphate pathway (module M00344, partly present)]
1) Formaldehyde => Glycerone. Reaction R01440.
2) Glycerone => Glycerone phosphate. Reaction R01011.
3) Glycerone phosphate <=> D-Fructose 1,6-bisphosphate. D-Fructose 1,6-bisphosphate <=> Glycerone phosphate + D-Glyceraldehyde 3-phosphate (R01068, EC 4.1.2.13). Catalysed by fructose-bisphosphate aldolase, class II: fbaA (CMOL_0294).
4) D-Fructose 1,6-bisphosphate => D-Fructose 6-phosphate. D-Fructose 1,6-bisphosphate + H2O <=> D-Fructose 6-phosphate + Orthophosphate (R00762, EC 3.1.3.11). Catalysed by fructose-1,6-bisphosphatase I: fbp (CMOL_0630).

[Further reactions]
- Glycine => L-Serine. 5,10-Methylenetetrahydrofolate + Glycine + H2O <=> Tetrahydrofolate + L-Serine (R00945, EC 2.1.2.1). Catalysed by glycine hydroxymethyltransferase: glyA (CMOL_0176).
- 2-Phospho-D-glycerate <=> Phosphoenolpyruvate. 2-Phospho-D-glycerate <=> Phosphoenolpyruvate + H2O (R00658, EC 4.2.1.11). Catalysed by enolase 1/2/3: eno (CMOL_1485).
- Acetate <=> Acetyl phosphate. ATP + Acetate <=> ADP + Acetyl phosphate (R00315, EC 2.7.2.1). Catalysed by acetate kinase: ackA (CMOL_0439).
- Acetyl phosphate <=> Acetyl-CoA. Acetyl-CoA + Orthophosphate <=> CoA + Acetyl phosphate (R00230, EC 2.3.1.8). Catalysed by phosphate acetyltransferase: pta (CMOL_0438).
- L-Serine => 5,10-Methylenetetrahydromethanopterin. L-Serine + 5,6,7,8-Tetrahydromethanopterin <=> 5,10-Methylenetetrahydromethanopterin + Glycine + H2O (R09099, EC 2.1.2.1). Catalysed by glycine hydroxymethyltransferase: glyA.
- 2-Phospho-D-glycerate <=> 3-Phospho-D-glycerate (R01518, EC 5.4.2.12). Catalysed by 2,3-bisphosphoglycerate-independent phosphoglycerate mutase: pgm (CMOL_0217).
- Formate => CO2. Formate + NAD+ <=> H+ + CO2 + NADH (R00519, EC 1.17.1.9). Catalysed by formate dehydrogenase major subunit: fdhA (CMOL_1179); formate dehydrogenase iron-sulfur subunit: fdhB (CMOL_1178); formate dehydrogenase subunit gamma: fdhC (CMOL_1177).
- Trimethylamine N-oxide => Trimethylamine. Trimethylamine + 2 Ferricytochrome c + H2O <=> Trimethylamine N-oxide + 2 Ferrocytochrome c + 2 H+ (R02560, EC 1.7.2.3). Catalysed by trimethylamine-N-oxide reductase (cytochrome c): CMOL_1473.
